EMBL GEMs Izhakiella capsodis N6PO6: Sulfur metabolism
Organism: Izhakiella capsodis N6PO6
4 reactions and 3 genes.
The model file names no subsystems; reactions are grouped by the subsystem or pathway that their identifiers have in BiGG, VMH, KEGG or MetaCyc, so a group may be only a fragment of its pathway.

1. FMNH2 dependent monooxygenase
   Reduced FMN + O2 + Taurine → Aminoacetaldehyde + FMN + H+ + H2O + Sulfite  (cytosol)

2. Aminoacetaldehyde oxidation
   Aminoacetaldehyde + H2O + NAD+ → Glycine + 2 H+ + NADH  (cytosol)
   Genes: WP_092873492.1

3. Sulfite reductase (NADPH2), EC 1.8.1.2
   5 H+ + 3 NADPH + Sulfite → 3 H2O + Hydrogen sulfide + 3 NADP+  (cytosol)
   Genes: WP_092875848.1 and WP_092875850.1

4. Metanesulfonate reductase  NADPH2, EC 1.8.2.2
   3 H2O + 3 NADP+ + Methanethiol ⇌ 4 H+ + Methanesulfonate + 3 NADPH  (cytosol)